Glycerophospholipid metabolism - Bacillus tequilensis
KEGG pathway bteq00564
Organism: Bacillus tequilensis (Prokaryotes > Bacteria > Bacilli > Bacillus)
Projected from a reference pathway through KEGG orthologs, so not all of it need apply to this organism.
Class: Metabolism > Lipid metabolism

Phosphatidylethanolamine (PE) biosynthesis, PA => PS => PE (module M00093, complete in this genome)
Step 1: Phosphatidate => CDP-diacylglycerol. CTP + Phosphatidate <=> Diphosphate + CDP-diacylglycerol (R01799, EC 2.7.7.41). Catalysed by phosphatidate cytidylyltransferase: G4P54_08630.
Step 2: CDP-diacylglycerol => Phosphatidylserine. CDP-diacylglycerol + L-Serine <=> CMP + Phosphatidylserine (R01800, EC 2.7.8.8). Catalysed by CDP-diacylglycerol---serine O-phosphatidyltransferase: pssA (G4P54_01355).
Step 3: Phosphatidylserine => Phosphatidylethanolamine. Phosphatidylserine <=> Phosphatidylethanolamine + CO2 (R02055, EC 4.1.1.65). Catalysed by phosphatidylserine decarboxylase: G4P54_01365.

Further reactions
- 1,2-Diacyl-sn-glycerol => Phosphatidate. ATP + 1,2-Diacyl-sn-glycerol <=> ADP + Phosphatidate (R02240, EC 2.7.1.107). Catalysed by diacylglycerol kinase (ATP): G4P54_03650.
- sn-Glycero-3-phosphocholine => sn-Glycerol 3-phosphate + Choline. sn-Glycero-3-phosphocholine + H2O <=> Choline + sn-Glycerol 3-phosphate (R01030, EC 3.1.4.46). Catalysed by glycerophosphoryl diester phosphodiesterase: G4P54_01290, G4P54_05115, G4P54_12655.
- sn-Glycerol 3-phosphate <=> Glycerone phosphate. sn-Glycerol 3-phosphate + NAD+ <=> Glycerone phosphate + NADH + H+ (R00842, EC 1.1.1.94). Catalysed by glycerol-3-phosphate dehydrogenase (NAD(P)+): G4P54_11955.
- 1-Acyl-sn-glycerol 3-phosphate => Phosphatidate. Phosphatidate + CoA <=> 1-Acyl-sn-glycerol 3-phosphate + Acyl-CoA (R02241, EC 2.3.1.51). Catalysed by 1-acyl-sn-glycerol-3-phosphate acyltransferase: G4P54_05075.
- Glycerone phosphate => sn-Glycerol 1-phosphate. sn-Glycerol 1-phosphate + NAD+ <=> Glycerone phosphate + NADH + H+ (R05679, EC 1.1.1.261). Catalysed by glycerol-1-phosphate dehydrogenase [NAD(P)+]: G4P54_14660.
- sn-Glycerol 1-phosphate => Heptaprenylglyceryl phosphate. sn-Glycerol 1-phosphate + all-trans-Heptaprenyl diphosphate <=> Heptaprenylglyceryl phosphate + Diphosphate (R12699, EC 2.5.1.-). Catalysed by heptaprenylglyceryl phosphate synthase: G4P54_03585.
- Heptaprenylglycerol => Diacetylheptaprenylglycerol. Heptaprenylglycerol + 2 Acetyl-CoA <=> Diacetylheptaprenylglycerol + 2 CoA (R12701, EC 2.3.1.-). Catalysed by heptaprenylglycerol acetyltransferase: hprF (G4P54_17970).
- Glycerone phosphate => sn-Glycerol 1-phosphate. sn-Glycerol 1-phosphate + NADP+ <=> Glycerone phosphate + NADPH + H+ (R05680, EC 1.1.1.261). Catalysed by glycerol-1-phosphate dehydrogenase [NAD(P)+]: G4P54_14660.
- sn-Glycerol 3-phosphate <=> Glycerone phosphate. sn-Glycerol 3-phosphate + NADP+ <=> Glycerone phosphate + NADPH + H+ (R00844, EC 1.1.1.94). Catalysed by glycerol-3-phosphate dehydrogenase (NAD(P)+): G4P54_11955.
- sn-Glycerol 3-phosphate <=> Glycerone phosphate. sn-Glycerol 3-phosphate + FAD <=> Glycerone phosphate + FADH2 (R00848, EC 1.1.5.3). Catalysed by glycerol-3-phosphate dehydrogenase: G4P54_04955.
- sn-Glycerol 3-phosphate => CDP-glycerol. CTP + sn-Glycerol 3-phosphate <=> Diphosphate + CDP-glycerol (R00856, EC 2.7.7.39). Catalysed by glycerol-3-phosphate cytidylyltransferase: tagD (G4P54_18345).
- sn-Glycerol 3-phosphate => 1-Acyl-sn-glycerol 3-phosphate. Acyl phosphate + sn-Glycerol 3-phosphate <=> 1-Acyl-sn-glycerol 3-phosphate + Orthophosphate (R12241, EC 2.3.1.275). Catalysed by acyl phosphate:glycerol-3-phosphate acyltransferase: plsY (G4P54_10295).
- sn-Glycero-3-phosphoethanolamine => Ethanolamine + sn-Glycerol 3-phosphate. sn-Glycero-3-phosphoethanolamine + H2O <=> Ethanolamine + sn-Glycerol 3-phosphate (R01470, EC 3.1.4.46). Catalysed by glycerophosphoryl diester phosphodiesterase: G4P54_01290, G4P54_05115, G4P54_12655.
- CDP-diacylglycerol => Phosphatidylglycerophosphate. CDP-diacylglycerol + sn-Glycerol 3-phosphate <=> CMP + Phosphatidylglycerophosphate (R01801, EC 2.7.8.5). Catalysed by CDP-diacylglycerol---glycerol-3-phosphate 3-phosphatidyltransferase: pgsA (G4P54_08810).
- Phosphatidylglycerol => Cardiolipin. 2 Phosphatidylglycerol <=> Cardiolipin + Glycerol (R07390, EC 2.7.8.-). Catalysed by cardiolipin synthase A/B: cls (G4P54_18845), cls (G4P54_19175), cls (G4P54_19190).

Other genes on the map
- ytpA (G4P54_15470): phospholipase YtpA [K01048; EC 3.1.1.5]

Compounds on the reference map, across all species
Acyl-CoA; L-Serine; Acetaldehyde; sn-Glycerol 3-phosphate; Glycerone phosphate; Choline; Phosphatidylcholine; Ethanolamine; CDP-diacylglycerol; CDP-choline; Phosphatidylglycerol; Ethanolamine phosphate; Phosphatidylethanolamine; Phosphatidate; CDP-glycerol; CDP-ethanolamine; Choline phosphate; sn-Glycerol 1-phosphate; 1,2-Diacyl-sn-glycerol; sn-Glycero-3-phosphocholine; 1-Acyl-sn-glycerol 3-phosphate; 1-Phosphatidyl-D-myo-inositol; N-Methylethanolamine phosphate; sn-Glycero-3-phosphoethanolamine; Phosphatidyl-N-methylethanolamine; Acetylcholine; Phosphatidylserine; Acylglycerone phosphate; 1-Acylglycerophosphoinositol; L-Serine-phosphoethanolamine; Phosphatidylglycerophosphate; 2-Acyl-sn-glycerol 3-phosphate; 1-Acyl-sn-glycero-3-phosphocholine; 2-Acyl-sn-glycero-3-phosphocholine; Phosphatidyl-N-dimethylethanolamine; 1-Acyl-sn-glycero-3-phosphoethanolamine; 3-(O-Geranylgeranyl)-sn-glycerol 1-phosphate; 2,3-Bis-(O-geranylgeranyl)-sn-glycerol 1-phosphate; 2-Acyl-sn-glycero-3-phosphoethanolamine; 2-Acyl-sn-glycero-3-phosphoserine; Aminoacyl-phosphatidylglycerol; Cardiolipin; Triethanolamine; Diethanolamine; Phosphodimethylethanolamine; CDP-2,3-bis-(O-geranylgeranyl)-sn-glycerol; 1-Acyl-sn-glycero-3-phosphoserine; 1-Acyl-sn-glycero-3-phosphoglycerol; Monolysocardiolipin; Diacylglycerylhomoserine; Diacylglyceryl-N,N,N-trimethylhomoserine; 2,3-Bis-(O-geranylgeranyl)-sn-glycero-1-phospho-L-serine; 2,3-Bis-(O-phytanyl)-sn-glycerol 1-phosphate; Heptaprenylglyceryl phosphate; Heptaprenylglycerol; Diacetylheptaprenylglycerol

Modules complete in this genome
- Phosphatidylethanolamine (PE) biosynthesis, PA => PS => PE (M00093)

Related pathways
- Glycolysis / Gluconeogenesis; Glycine, serine and threonine metabolism; Glycerolipid metabolism; Inositol phosphate metabolism; Pyruvate metabolism
